# Neuroactive ligand-receptor interaction - Apodemus sylvaticus (European woodmouse)
KEGG pathway asyl04080
Organism: Apodemus sylvaticus (European woodmouse) (Eukaryotes > Animals > Mammals > Rodents)
Projected from a reference pathway through KEGG orthologs, so not all of it need apply to this organism.
Class: Environmental Information Processing > Signaling molecules and interaction

## Interactions and regulation (reference wiring, genes placed by orthology)
  Key: -> activation, -| inhibition, => induced expression, =| repressed expression, --- binding, -+- dissociation, ..> indirect effect, -/- lost interaction, ... state change.
  Acetylcholine -> Chrm1 group (Chrm1, Chrm2, Chrm3, Chrm4, Chrm5)
  L-Adrenaline/L-Noradrenaline -> Adra1a group (Adra1a, Adra1b, Adra1d, Adra2a, Adra2b, Adra2c, Adrb1, Adrb2)
  Dopamine -> Drd1 group (Drd1, Drd2, Drd3, Drd4, Drd5)
  Ghrl -> Ghsr
  Kiss1 -> Kiss1r
  Pomc -> Mc1r group (Mc1r, Mc2r, Mc3r, Mc4r, Mc5r)
  F2 group (F2, Plg, 127673180 [PRSS1_2_3], 127673185 [PRSS1_2_3], 127676133 [PRSS1_2_3], 127678519 [PRSS1_2_3], 127678520 [PRSS1_2_3], 127678521 [PRSS1_2_3], 127678522 [PRSS1_2_3], 127678523 [PRSS1_2_3], 127678525 [PRSS1_2_3], 127678526 [PRSS1_2_3]) -> F2r group (F2r, F2rl1, F2rl2, F2rl3)
  Uts2/Uts2b -> Uts2r
  Avp -> Avpr1a/Avpr1b/Avpr2
  Anandamide/2-Arachidonoylglycerol -> Cnr1/Cnr2
  2-Acetyl-1-alkyl-sn-glycero-3-phosphocholine -> Ptafr
  Calcb/Iapp/127679372 [CALC] -> Calcr/Calcrl
  Crh group (Crh, Ucn, Ucn3, Ucn2) -> Crhr1/Crhr2
  Calcitonin -> Calcr/Calcrl
  Slurp1 group (Slurp1, Slurp2, Lypd6, Lypd6b, Lynx1) -> Chrna1 group (Chrna1, Chrna2, Chrna3, Chrna4, Chrna5, Chrna6, Chrna7, Chrna9, Chrna10, Chrnb1, Chrnb2, Chrnb3, Chrnb4, Chrnd, Chrne, Chrng)
  N-Acetylaspartylglutamate -> Grin1 group (Grin1, Grin2a, Grin2b, Grin2c, Grin2d, Grin3a, Grin3b)
  4-Aminobutanoate -> Gabra3 group (Gabra3, Gabra5, Gabra6, Gabra1, Gabra4, Gabra2, Gabrb3, Gabrb2, Gabrb1, Gabrd, Gabre, Gabrg3, Gabrg2, Gabrg1, Gabrp, Gabrr3, Gabrr2, Gabrq, 127680622 [GABRR])
  Acetylcholine -> Chrna1 group
  Serotonin -> Htr1f group (Htr1f, Htr1a, Htr1d, Htr1b, Htr2c, Htr2a, Htr2b, Htr4, Htr5a, Htr6, Htr7, 127697447 [HTR5])
  Histamine -> Hrh1 group (Hrh1, Hrh2, Hrh3, Hrh4)
  Tyramine/Tryptamine/Octopamine -> Taar1 group (Taar1, Taar5, Taar9, 127673926 [TAAR], 127673927 [TAAR], 127673929 [TAAR], 127673932 [TAAR], 127673934 [TAAR], 127673944 [TAAR], 127673945 [TAAR], 127673946 [TAAR], 127673982 [TAAR], 127674056 [TAAR], 127674114 [TAAR], 127674245 [TAAR])
  Nmu/Nms -> Nmur1/Nmur2
  Npvf -> Npffr1/Npffr2
  Prlh -> Prlhr
  Gnrh1 -> Gnrhr
  Trh -> Trhr/127672094 [TRHR]
  Gip -> Gipr
  Gcg -> Gcgr
  Gcg -> Glp1r/Glp2r
  ATP/UTP/ADP -> P2rx2 group (P2rx2, P2rx3, P2rx4, P2rx5, P2rx7, P2rx6)
  L-Glutamate -> Gria1 group (Gria1, Gria2, Gria3, Grik1, Grik2, Grik3, Grik4, Grik5, Grid2, Grin1, Grin2a, Grin2b, Grin2c, Grin2d, Grin3a, Grin3b, 127689862 [GRIA4])
  L-Aspartate -> Gria1 group
  L-Cysteate -> Gria1 group
  L-Homocysteic acid -> Gria1 group
  Apela -> Aplnr
  Agt -> Agtr1/Agtr2/127664779 [AGTR1]
  Apln -> Aplnr
  Npy/Ppy -> Npy1r group (Npy1r, Npy2r, Npy5r, Gpr83, 127690619 [NPY4R], 127663553 [NPY6R], 127674384 [GPR83])
  Npb -> Npbwr1/Npbwr2
  Nps -> Npsr1
  Fshb/Cga -> Fshr
  Cga/127669329 [LHB] -> Lhcgr
  Tshb/Cga -> Tshr
  Gpha2/Gphb5 -> Tshr
  Melatonin -> Mtnr1a/Mtnr1b/Gpr50
  1-Acyl-sn-glycerol 3-phosphate -> Lpar4 group (Lpar4, Lpar1, Lpar2, Lpar3)
  Ghrh -> Ghrhr
  Pth/Pth2 -> Pth1r/Pth2r
  Adcyap1 -> Adcyap1r1
  Glycine -> Glra1 group (Glra1, Glra2, Glra3, Glrb)
  beta-Alanine -> Glra1 group
  Taurine -> Glra1 group
  N-Arachidonyldopamine -> Trpv1
  Nmb/Grp -> Nmbr/Grpr/Brs3
  127665785 [KNG]/127665882 [KNG]/127665913 [KNG] -> Bdkrb1/Bdkrb2
  C3 -> C3ar1
  Bombesin -> Nmbr/Grpr/Brs3
  Nts -> Ntsr1/Ntsr2
  Pomc/Pdyn -> Oprd1 group (Oprd1, Oprk1, Oprm1, Oprl1)
  Morphine -> Oprd1 group
  Endomorphin-1/Endomorphin-2 -> Oprd1 group
  Prostaglandin D2 -> Ptgdr
  Prostaglandin E2 -> Ptger1 group (Ptger1, Ptger2, Ptger3, Ptger4)
  Sphingosine 1-phosphate/Sphinganine 1-phosphate -> S1pr1 group (S1pr1, S1pr3, S1pr2, S1pr4, S1pr5)
  Leukotriene B4 -> Ltb4r/Ltb4r2
  Sct -> Sctr
  Vip -> Vipr1/Vipr2
  N-Oleoyldopamine -> Trpv1
  Anandamide -> Trpv1
  Porphyrin -> Tspo
  Palmitoylethanolamide -> Trpv1
  127685284 [C5] -> C5ar1
  Cck -> Cckar/Cckbr
  Lipoxin A4 -> Fpr1 group (Fpr1, Fpr2, 127673562 [FPRL], 127673565 [FPRL], 127673566 [FPRL], 127673567 [FPRL], 127673568 [FPRL], 127673762 [FPRL], 127673765 [FPRL], 127673768 [FPRL], 127673770 [FPRL], 127673972 [FPRL], 127673986 [FPRL])
  Oxt -> Oxtr
  Sst -> Sstr1 group (Sstr1, Sstr2, Sstr3, Sstr4, Sstr5)
  Hcrt -> Hcrtr1/Hcrtr2
  Prostaglandin F2alpha -> Ptgfr
  Prostaglandin I2 -> Ptgir
  Thromboxane A2 -> Tbxa2r
  Agt -> Mas1
  Rln3 group (Rln3, Insl3, Insl5, 127677584 [RLN1_2]) -> Rxfp1 group (Rxfp1, Rxfp2, Rxfp3, Rxfp4)
  L-Glutamate/L-Aspartate/L-Cysteate -> Grm1 group (Grm1, Grm2, Grm3, Grm4, Grm5, Grm6, Grm7, Grm8)
  Gh1 -> Ghr
  Cortisol -> Nr3c1
  Triiodothyronine/Thyroxine -> Thra/Thrb
  Edn1/Edn3 -> Ednra/Ednrb
  Gal -> Galr1/Galr2/Galr3
  Spx -> Galr1/Galr2/Galr3
  Tac1/Tac4 -> Tacr1
  Tac1 -> Tacr2
  Tac3 -> Tacr3
  Adenosine -> Adora1 group (Adora1, Adora2a, Adora2b, Adora3)
  ATP/UTP/ADP -> P2ry2 group (P2ry2, P2ry1, P2ry4, P2ry6, Lpar6, Lpar4, Gpr35, P2ry14, P2ry13, 127675307 [P2RY10], 127675308 [P2RY10])
  Leukotriene C4/Leukotriene D4/Leukotriene E4 -> Cysltr1/Cysltr2
  4-Aminobutanoate -> Gabbr1/Gabbr2/Gpr156
  Lep -> Lepr
  Progesterone -> Pgrmc1/Pgrmc2
  Progesterone -> Paqr9
  Progesterone -> Pgrmc1/Pgrmc2

## Genes
  127673180: anionic trypsin-2-like [K01312; EC 3.4.21.4]
  127673185: anionic trypsin-2-like [K01312; EC 3.4.21.4]
  127676133: anionic trypsin-2-like [K01312; EC 3.4.21.4]
  127678519: trypsin-4 [K01312; EC 3.4.21.4]
  127678520: cationic trypsin-3 [K01312; EC 3.4.21.4]
  127678521: anionic trypsin-2 isoform X1 [K01312; EC 3.4.21.4]
  127678522: anionic trypsin-2 [K01312; EC 3.4.21.4]
  127678523: anionic trypsin-2-like isoform X1 [K01312; EC 3.4.21.4]
  127678525: trypsin V-A [K01312; EC 3.4.21.4]
  127678526: anionic trypsin-2-like [K01312; EC 3.4.21.4]
  F2 (127684452): (RefSeq) prothrombin [K01313; EC 3.4.21.5]
  Plg (127673935): (RefSeq) plasminogen [K01315; EC 3.4.21.7]
  127665785: kininogen-1-like isoform X1 [K03898]
  127665882: kininogen-1-like isoform X1 [K03898]
  127665913: kininogen-1-like isoform X1 [K03898]
  F2r (127666843): (RefSeq) proteinase-activated receptor 1 [K03914]
  Bdkrb1 (127687846): (RefSeq) B1 bradykinin receptor [K03915]
  Bdkrb2 (127686974): (RefSeq) B2 bradykinin receptor [K03916]
  C3 (127693065): (RefSeq) complement C3 [K03990]
  127685284: complement component 5 [K03994]
  C3ar1 (127679158): (RefSeq) C3a anaphylatoxin chemotactic receptor [K04009]
  C5ar1 (127676308): (RefSeq) C5a anaphylatoxin chemotactic receptor 1 [K04010]
  Chrm1 (127678324): (RefSeq) muscarinic acetylcholine receptor M1 [K04129]
  Chrm2 (127678474): (RefSeq) muscarinic acetylcholine receptor M2 [K04130]
  Chrm3 (127664866): (RefSeq) muscarinic acetylcholine receptor M3 [K04131]
  Chrm4 (127684453): (RefSeq) muscarinic acetylcholine receptor M4 [K04132]
  Chrm5 (127684532): (RefSeq) muscarinic acetylcholine receptor M5 [K04133]
  Adra1a (127691372): (RefSeq) alpha-1A adrenergic receptor [K04135]
  Adra1b (127694885): (RefSeq) alpha-1B adrenergic receptor [K04136]
  Adra1d (127685948): (RefSeq) alpha-1D adrenergic receptor [K04137]
  Adra2a (127685903): (RefSeq) alpha-2A adrenergic receptor [K04138]
  Adra2b (127685871): (RefSeq) alpha-2B adrenergic receptor isoform X1 [K04139]
  Adra2c (127696456): (RefSeq) alpha-2C adrenergic receptor [K04140]
  Adrb1 (127685545): (RefSeq) beta-1 adrenergic receptor [K04141]
  Adrb2 (127663708): (RefSeq) beta-2 adrenergic receptor [K04142]
  Drd1 (127664838): (RefSeq) D(1A) dopamine receptor [K04144]
  Drd2 (127689908): (RefSeq) D(2) dopamine receptor isoform X1 [K04145]
  Drd3 (127666035): (RefSeq) D(3) dopamine receptor isoform X1 [K04146]
  Drd4 (127678608): (RefSeq) D(4) dopamine receptor [K04147]
  Hrh1 (127677587): (RefSeq) histamine H1 receptor [K04149]
  Hrh2 (127664957): (RefSeq) LOW QUALITY PROTEIN: histamine H2 receptor [K04150]
  Hrh3 (127684729): (RefSeq) histamine H3 receptor isoform X1 [K04151]
  Hrh4 (127663788): (RefSeq) histamine H4 receptor [K04152]
  Htr1f (127665911): (RefSeq) 5-hydroxytryptamine receptor 1F [K04153]
  Htr1a (127666479): (RefSeq) 5-hydroxytryptamine receptor 1A [K04153]
  Htr1d (127680139): (RefSeq) 5-hydroxytryptamine receptor 1D [K04153]
  Htr1b (127689634): (RefSeq) 5-hydroxytryptamine receptor 1B [K04153]
  Htr2c (127675136): (RefSeq) 5-hydroxytryptamine receptor 2C isoform X1 [K04157]
  Htr2a (127691300): (RefSeq) 5-hydroxytryptamine receptor 2A [K04157]
  Htr2b (127692186): (RefSeq) 5-hydroxytryptamine receptor 2B [K04157]
  Htr4 (127663616): (RefSeq) 5-hydroxytryptamine receptor 4 [K04160]
  Htr5a (127677295): (RefSeq) 5-hydroxytryptamine receptor 5A [K04161]
  127697447: 5-hydroxytryptamine receptor 5B [K04161]
  Htr6 (127680153): (RefSeq) 5-hydroxytryptamine receptor 6 [K04162]
  Htr7 (127688030): (RefSeq) 5-hydroxytryptamine receptor 7 isoform X1 [K04163]
  127664779: type-1 angiotensin II receptor A [K04166]
  Agtr1 (127683474): (RefSeq) type-1 angiotensin II receptor [K04166]
  Agtr2 (127675808): (RefSeq) type-2 angiotensin II receptor [K04167]
  Nmbr (127674092): (RefSeq) neuromedin-B receptor [K04168]
  Grpr (127675712): (RefSeq) gastrin-releasing peptide receptor [K04169]
  Brs3 (127675721): (RefSeq) bombesin receptor subtype-3 [K04170]
  Fpr1 (127673998): (RefSeq) fMet-Leu-Phe receptor isoform X1 [K04172]
  127673562: formyl peptide receptor 2-like isoform X1 [K04173]
  Fpr2 (127673564): (RefSeq) N-formyl peptide receptor 2 [K04173]
  127673565: formyl peptide receptor 2-like [K04173]
  127673566: formyl peptide receptor 2-like [K04173]
  127673567: formyl peptide receptor 2-like [K04173]
  127673568: formyl peptide receptor-related sequence 3-like [K04173]
  127673762: formyl peptide receptor-related sequence 7-like [K04173]
  127673765: formyl peptide receptor-related sequence 7 [K04173]
  127673768: formyl peptide receptor-related sequence 7-like [K04173]
  127673770: formyl peptide receptor-related sequence 7-like [K04173]
  127673972: formyl peptide receptor-related sequence 3-like [K04173]
  127673986: formyl peptide receptor-related sequence 3 [K04173]
  Aplnr (127685551): (RefSeq) apelin receptor [K04174]
  Cckar (127696521): (RefSeq) cholecystokinin receptor type A isoform X1 [K04194]
  Cckbr (127680362): (RefSeq) gastrin\/cholecystokinin type B receptor isoform X1 [K04195]
  Ednra (127671843): (RefSeq) endothelin-1 receptor [K04197]
  Ednrb (127691183): (RefSeq) endothelin receptor type B [K04198]
  Mc1r (127671964): (RefSeq) melanocyte-stimulating hormone receptor [K04199]
  Mc2r (127664001): (RefSeq) adrenocorticotropic hormone receptor [K04200]
  Mc3r (127686316): (RefSeq) melanocortin receptor 3 [K04201]
  Mc4r (127663812): (RefSeq) melanocortin receptor 4 [K04202]
  Mc5r (127664058): (RefSeq) melanocortin receptor 5 [K04203]
  Npy1r (127668583): (RefSeq) neuropeptide Y receptor type 1 [K04204]
  Npy2r (127683225): (RefSeq) neuropeptide Y receptor type 2 isoform X1 [K04205]
  127690619: neuropeptide Y receptor type 4 [K04206]
  Npy5r (127668928): (RefSeq) neuropeptide Y receptor type 5 isoform X1 [K04207]
  127663553: neuropeptide Y receptor type 6 [K04208]
  127674384: G-protein coupled receptor 83-like [K04210]
  Gpr83 (127689420): (RefSeq) G-protein coupled receptor 83 [K04210]
  Ntsr1 (127684731): (RefSeq) neurotensin receptor type 1 [K04211]
  Ntsr2 (127687454): (RefSeq) neurotensin receptor type 2 isoform X1 [K04212]
  Oprd1 (127681375): (RefSeq) delta-type opioid receptor [K04213]
  Oprk1 (127679795): (RefSeq) kappa-type opioid receptor isoform X1 [K04214]
  Oprm1 (127674064): (RefSeq) mu-type opioid receptor [K04215]
  Oprl1 (127686414): (RefSeq) nociceptin receptor isoform X1 [K04216]
  Sstr1 (127686661): (RefSeq) somatostatin receptor type 1 [K04217]
  Sstr2 (127694609): (RefSeq) somatostatin receptor type 2 isoform X1 [K04218]
  Sstr3 (127667506): (RefSeq) somatostatin receptor type 3 [K04219]
  Sstr4 (127686018): (RefSeq) somatostatin receptor type 4 [K04220]
  Sstr5 (127695096): (RefSeq) somatostatin receptor type 5 [K04221]
  Tacr1 (127677512): (RefSeq) substance-P receptor [K04222]
  Tacr2 (127669949): (RefSeq) substance-K receptor [K04223]
  Tacr3 (127682081): (RefSeq) neuromedin-K receptor [K04224]
  Avpr1a (127671078): (RefSeq) vasopressin V1a receptor [K04226]
  Avpr1b (127697394): (RefSeq) vasopressin V1b receptor [K04227]
  Avpr2 (127674739): (RefSeq) vasopressin V2 receptor [K04228]
  Oxtr (127679022): (RefSeq) oxytocin receptor [K04229]
  Galr1 (127664074): (RefSeq) galanin receptor type 1 [K04230]
  Galr2 (127693500): (RefSeq) galanin receptor type 2 [K04231]
  Galr3 (127668016): (RefSeq) galanin receptor type 3 [K04232]
  F2rl1 (127666923): (RefSeq) proteinase-activated receptor 2 [K04234]
  F2rl2 (127666520): (RefSeq) proteinase-activated receptor 3 [K04235]
  F2rl3 (127668770): (RefSeq) proteinase-activated receptor 4 [K04236]
  Hcrtr1 (127680115): (RefSeq) orexin\/Hypocretin receptor type 1 [K04238]
  Hcrtr2 (127689867): (RefSeq) orexin receptor type 2 [K04239]
  Npffr1 (127670147): (RefSeq) neuropeptide FF receptor 1 [K04240]
  Uts2r (127695310): (RefSeq) urotensin-2 receptor [K04241]
  Fshr (127686776): (RefSeq) follicle-stimulating hormone receptor isoform X1 [K04247]
  Lhcgr (127687703): (RefSeq) lutropin-choriogonadotropic hormone receptor isoform X1 [K04248]
  Tshr (127687057): (RefSeq) thyrotropin receptor [K04249]
  Ptger1 (127671779): (RefSeq) prostaglandin E2 receptor EP1 subtype [K04258]
  Ptger2 (127691702): (RefSeq) prostaglandin E2 receptor EP2 subtype isoform X1 [K04259]
  Ptger3 (127682529): (RefSeq) prostaglandin E2 receptor EP3 subtype isoform X1 [K04260]
  Ptger4 (127666840): (RefSeq) prostaglandin E2 receptor EP4 subtype [K04261]
  Ptgfr (127682562): (RefSeq) prostaglandin F2-alpha receptor [K04262]
  Ptgir (127676287): (RefSeq) prostacyclin receptor [K04263]
  Tbxa2r (127670448): (RefSeq) thromboxane A2 receptor isoform X1 [K04264]
  Adora1 (127697569): (RefSeq) adenosine receptor A1 [K04265]
  Adora2a (127670031): (RefSeq) adenosine receptor A2a [K04266]
  Adora2b (127694792): (RefSeq) adenosine receptor A2b [K04267]
  Adora3 (127682845): (RefSeq) adenosine receptor A3 [K04268]
  P2ry2 (127664990): (RefSeq) P2Y purinoceptor 2 [K04269]
  P2ry1 (127683305): (RefSeq) P2Y purinoceptor 1 [K04270]
  P2ry4 (127675219): (RefSeq) P2Y purinoceptor 4 [K04271]
  P2ry6 (127665003): (RefSeq) P2Y purinoceptor 6 [K04272]
  Lpar6 (127691310): (RefSeq) lysophosphatidic acid receptor 6 [K04273]
  127675307: putative P2Y purinoceptor 10 isoform X1 [K04274]
  127675308: putative P2Y purinoceptor 10 [K04274]
  Lpar4 (127675159): (RefSeq) lysophosphatidic acid receptor 4 [K04275]
  Gpr35 (127692266): (RefSeq) G-protein coupled receptor 35 isoform X1 [K04276]
  Cnr1 (127680624): (RefSeq) cannabinoid receptor 1 [K04277]
  Cnr2 (127681474): (RefSeq) cannabinoid receptor 2 [K04278]
  Ptafr (127681393): (RefSeq) platelet-activating factor receptor [K04279]
  Gnrhr (127696610): (RefSeq) gonadotropin-releasing hormone receptor isoform X1 [K04280]
  Trhr (127667984): (RefSeq) thyrotropin-releasing hormone receptor isoform X1 [K04282]
  127672094: thyrotropin-releasing hormone receptor-like [K04282]
  Ghsr (127682405): (RefSeq) growth hormone secretagogue receptor type 1 [K04284]
  Mtnr1a (127668856): (RefSeq) melatonin receptor type 1A [K04285]
  Mtnr1b (127690181): (RefSeq) melatonin receptor type 1B [K04286]
  Gpr50 (127675818): (RefSeq) melatonin-related receptor [K04287]
  S1pr1 (127682772): (RefSeq) sphingosine 1-phosphate receptor 1 [K04288]
  Lpar1 (127680825): (RefSeq) lysophosphatidic acid receptor 1 [K04289]
  S1pr3 (127664761): (RefSeq) sphingosine 1-phosphate receptor 3 [K04290]
  Lpar2 (127668410): (RefSeq) lysophosphatidic acid receptor 2 [K04291]
  S1pr2 (127689366): (RefSeq) sphingosine 1-phosphate receptor 2 isoform X1 [K04292]
  S1pr4 (127671103): (RefSeq) sphingosine 1-phosphate receptor 4 [K04293]
  Lpar3 (127682580): (RefSeq) lysophosphatidic acid receptor 3 [K04294]
  S1pr5 (127689350): (RefSeq) sphingosine 1-phosphate receptor 5 [K04295]
  Ltb4r (127691512): (RefSeq) leukotriene B4 receptor 1 isoform X1 [K04296]
  Ltb4r2 (127691511): (RefSeq) leukotriene B4 receptor 2 isoform X1 [K04297]
  P2ry14 (127683315): (RefSeq) P2Y purinoceptor 14 [K04299]
  Mas1 (127673917): (RefSeq) proto-oncogene Mas [K04303]
  Rxfp1 (127683660): (RefSeq) relaxin receptor 1 [K04306]
  Rxfp2 (127673309): (RefSeq) relaxin receptor 2 [K04307]
  Prlhr (127675496): (RefSeq) prolactin-releasing peptide receptor [K04314]
  Mchr1 (127667883): (RefSeq) melanin-concentrating hormone receptor 1 [K04320]
  Cysltr1 (127675298): (RefSeq) cysteinyl leukotriene receptor 1 [K04322]
  Cysltr2 (127691314): (RefSeq) cysteinyl leukotriene receptor 2 [K04323]
  Ptgdr (127691703): (RefSeq) prostaglandin D2 receptor [K04332]
  Calcr (127677330): (RefSeq) calcitonin receptor [K04576]
  Calcrl (127685528): (RefSeq) calcitonin gene-related peptide type 1 receptor [K04577]
  Crhr1 (127693610): (RefSeq) corticotropin-releasing factor receptor 1 [K04578]
  Crhr2 (127677461): (RefSeq) corticotropin-releasing factor receptor 2 isoform X1 [K04579]
  Gipr (127683796): (RefSeq) gastric inhibitory polypeptide receptor [K04580]
  Glp1r (127669557): (RefSeq) glucagon-like peptide 1 receptor [K04581]
  Glp2r (127694232): (RefSeq) glucagon-like peptide 2 receptor [K04582]
  Gcgr (127695032): (RefSeq) glucagon receptor [K04583]
  Ghrhr (127677463): (RefSeq) growth hormone-releasing hormone receptor [K04584]
  Pth1r (127688463): (RefSeq) parathyroid hormone\/parathyroid hormone-related peptide receptor isoform X1 [K04585]
  Pth2r (127692302): (RefSeq) parathyroid hormone 2 receptor [K04586]
  Adcyap1r1 (127678653): (RefSeq) pituitary adenylate cyclase-activating polypeptide type I receptor isoform X1 [K04587]
  Sctr (127697346): (RefSeq) secretin receptor [K04588]
  Vipr1 (127688374): (RefSeq) vasoactive intestinal polypeptide receptor 1 [K04589]
  Vipr2 (127686800): (RefSeq) vasoactive intestinal polypeptide receptor 2 [K04590]
  Grm1 (127673678): (RefSeq) metabotropic glutamate receptor 1 isoform X1 [K04603]
  Grm5 (127681427): (RefSeq) metabotropic glutamate receptor 5 isoform X1 [K04604]
  Grm2 (127688590): (RefSeq) metabotropic glutamate receptor 2 [K04605]
  Grm3 (127677302): (RefSeq) metabotropic glutamate receptor 3 [K04606]
  Grm4 (127669960): (RefSeq) metabotropic glutamate receptor 4 [K04607]
  Grm6 (127695366): (RefSeq) metabotropic glutamate receptor 6 [K04608]
  Grm7 (127679018): (RefSeq) metabotropic glutamate receptor 7 [K04609]
  Grm8 (127678408): (RefSeq) metabotropic glutamate receptor 8 [K04610]
  Gabbr1 (127669742): (RefSeq) gamma-aminobutyric acid type B receptor subunit 1 isoform X1 [K04615]
  Gabbr2 (127680776): (RefSeq) gamma-aminobutyric acid type B receptor subunit 2 [K04615]
  Gpr156 (127665847): (RefSeq) probable G-protein coupled receptor 156 isoform X1 [K04617]
  Chrna1 (127684202): nicotinic acetylcholine receptor alpha-1 [K04803]
  Chrna2 (127691380): nicotinic acetylcholine receptor alpha-2 [K04804]
  Chrna3 (127689047): nicotinic acetylcholine receptor alpha-3 [K04805]
  Chrna4 (127686387): nicotinic acetylcholine receptor alpha-4 [K04806]
  Chrna5 (127689725): nicotinic acetylcholine receptor alpha-5 [K04807]
  Chrna6 (127668671): nicotinic acetylcholine receptor alpha-6 [K04808]
  Chrna7 (127668050): nicotinic acetylcholine receptor alpha-7 [K04809]
  Chrna9 (127696655): nicotinic acetylcholine receptor alpha-9 [K04810]
  Chrna10 (127681259): nicotinic acetylcholine receptor alpha-10 [K04811]
  Chrnb1 (127693385): nicotinic acetylcholine receptor beta-1 [K04812]
  Chrnb2 (127683088): nicotinic acetylcholine receptor beta-2 [K04813]
  Chrnb3 (127668646): nicotinic acetylcholine receptor beta-3 [K04814]
  Chrnb4 (127689045): nicotinic acetylcholine receptor beta-4 [K04815]
  Chrnd (127692718): nicotinic acetylcholine receptor delta [K04816]
  Chrne (127695450): nicotinic acetylcholine receptor epsilon [K04817]
  Chrng (127692766): nicotinic acetylcholine receptor gamma [K04818]
  Taar1 (127673540): (RefSeq) trace amine-associated receptor 1 [K05051]
  Taar5 (127673554): (RefSeq) trace amine-associated receptor 5 [K05051]
  Taar9 (127673887): (RefSeq) trace amine-associated receptor 9 [K05051]
  127673926: trace amine-associated receptor 8b-like [K05051]
  127673927: trace amine-associated receptor 7e-like [K05051]
  127673929: trace amine-associated receptor 7e [K05051]
  127673932: trace amine-associated receptor 7e-like [K05051]
  127673934: trace amine-associated receptor 8b [K05051]
  127673944: trace amine-associated receptor 7b-like [K05051]
  127673945: trace amine-associated receptor 7e-like [K05051]
  127673946: trace amine-associated receptor 7a [K05051]
  127673982: trace amine-associated receptor 6 [K05051]
  127674056: trace amine-associated receptor 3 [K05051]
  127674114: trace amine-associated receptor 2 [K05051]
  127674245: trace amine-associated receptor 4 [K05051]
  Nmur1 (127692301): (RefSeq) neuromedin-U receptor 1 [K05052]
  Nmur2 (127695465): (RefSeq) neuromedin-U receptor 2 [K05053]
  Lepr (127680997): leptin receptor [K05062]
  Ghr (127666797): growth hormone receptor [K05080]
  Prlr (127666870): prolactin receptor [K05081]
  127666878: prolactin receptor [K05081]
  Gabra3 (127674928): gamma-aminobutyric acid receptor subunit alpha [K05175]
  Gabra5 (127682118): gamma-aminobutyric acid receptor subunit alpha [K05175]
  Gabra6 (127694110): gamma-aminobutyric acid receptor subunit alpha [K05175]
  Gabra1 (127694115): gamma-aminobutyric acid receptor subunit alpha [K05175]
  Gabra4 (127696071): gamma-aminobutyric acid receptor subunit alpha [K05175]
  Gabra2 (127696140): gamma-aminobutyric acid receptor subunit alpha [K05175]
  Gabrb3 (127682100): gamma-aminobutyric acid receptor subunit beta [K05181]
  Gabrb2 (127694337): gamma-aminobutyric acid receptor subunit beta [K05181]
  Gabrb1 (127696555): gamma-aminobutyric acid receptor subunit beta [K05181]
  Gabrd (127681766): gamma-aminobutyric acid receptor subunit delta [K05184]
  Gabre (127675462): gamma-aminobutyric acid receptor subunit epsilon [K05185]
  Gabrg3 (127682130): gamma-aminobutyric acid receptor subunit gamma [K05186]
  Gabrg2 (127694083): gamma-aminobutyric acid receptor subunit gamma [K05186]
  Gabrg1 (127696159): gamma-aminobutyric acid receptor subunit gamma [K05186]
  Gabrp (127695286): gamma-aminobutyric acid receptor subunit pi [K05189]
  Gabrr3 (127666348): gamma-aminobutyric acid receptor subunit rho [K05190]
  Gabrr2 (127680618): gamma-aminobutyric acid receptor subunit rho [K05190]
  127680622: gamma-aminobutyric acid receptor subunit rho [K05190]
  Gabrq (127675658): gamma-aminobutyric acid receptor subunit theta [K05192]
  Glra1 (127694245): glycine receptor alpha-1 [K05193]
  Glra2 (127675404): glycine receptor alpha-2 [K05194]
  Glra3 (127668637): glycine receptor alpha-3 [K05195]
  Glrb (127683237): glycine receptor beta [K05196]
  Gria1 (127693974): glutamate receptor 1 [K05197]
  Gria2 (127683236): glutamate receptor 2 [K05198]
  Gria3 (127675176): glutamate receptor 3 [K05199]
  127689862: glutamate receptor 4 [K05200]
  Grik1 (127666196): glutamate receptor, ionotropic kainate 1 [K05201]
  Grik2 (127669478): glutamate receptor, ionotropic kainate 2 [K05202]
  Grik3 (127681263): glutamate receptor, ionotropic kainate 3 [K05203]
  Grik4 (127689199): glutamate receptor, ionotropic kainate 4 [K05204]
  Grik5 (127673326): glutamate receptor, ionotropic kainate 5 [K05205]
  Grid2 (127678697): glutamate receptor delta-2 subunit [K05207]
  Grin1 (127684083): glutamate receptor ionotropic, NMDA 1 [K05208]
  Grin2a (127693998): glutamate receptor ionotropic, NMDA 2A [K05209]
  Grin2b (127677723): glutamate receptor ionotropic, NMDA 2B [K05210]
  Grin2c (127694166): glutamate receptor ionotropic, NMDA 2C [K05211]
  Grin2d (127668907): glutamate receptor ionotropic, NMDA 2D [K05212]
  Grin3a (127680241): glutamate receptor ionotropic, NMDA 3A [K05213]
  Grin3b (127670717): glutamate receptor ionotropic, NMDA 3B [K05214]
  P2rx2 (127672393): P2X purinoceptor 2 [K05216]
  P2rx3 (127685548): P2X purinoceptor 3 [K05217]
  P2rx4 (127672614): P2X purinoceptor 4 [K05218]
  P2rx5 (127693313): P2X purinoceptor 5 [K05219]
  P2rx7 (127672767): P2X purinoceptor 7 [K05220]
  P2rx6 (127665841): P2X purinoceptor 6 [K05221]
  Trpv1 (127694754): transient receptor potential cation channel subfamily V member 1 [K05222]
  Nmb (127666810): neuromedin B [K05223]
  Grp (127663815): gastrin-releasing peptide [K05224]
  Apln (127675419): apelin [K05225]
  Cck (127688377): cholecystokinin [K05226]
  Edn3 (127686349): endothelin-3 [K05227]
  Pomc (127686731): proopiomelanocortin [K05228]
  Npy (127677446): neuropeptide Y [K05232]
  Ppy (127695516): pancreatic polypeptide [K05234]
  Nts (127670940): neurotensin [K05235]
  Sst (127666066): somatostatin [K05237]
  Tac1 (127677341): tachykinin 1 [K05239]
  Tac3 (127670739): tachykinin 3 [K05240]
  Tac4 (127694597): tachykinin 4 [K05241]
  Avp (127685926): arginine vasopressin [K05242]
  Oxt (127685927): oxytocin-neurophysin 1 [K05243]
  Gal (127678531): galanin [K05244]
  Hcrt (127695464): hypocretin (orexin) neuropeptide [K05246]
  Uts2 (127680200): urotensin 2 [K05248]
  Nmu (127696739): neuromedin U [K05249]
  Fshb (127684469): follitropin subunit beta [K05250]
  Tshb (127682157): thyrotropin subunit beta [K05251]
  Gnrh1 (127691367): gonadotropin-releasing hormone [K05252]
  Trh (127677558): thyrotropin-releasing hormone [K05253]
  Ghrl (127678078): ghrelin [K05254]
  Crh (127682415): corticotropin-releasing hormone [K05256]
  Ucn3 (127664338): urocortin 2/3 [K05257]
  Ucn2 (127689604): urocortin 2/3 [K05257]
  Gip (127694348): gastric inhibitory polypeptide [K05258]
  Gcg (127685401): glucagon [K05259]
  Ghrh (127684667): growth hormone-releasing hormone [K05260]
  Pth (127679378): parathyroid hormone [K05261]
  Adcyap1 (127692943): pituitary adenylate cyclase-activating polypeptide [K05262]
  Sct (127678615): secretin [K05263]
  Vip (127674014): vasoactive intestinal peptide [K05264]
  Npb (127693256): preproneuropeptide B [K05267]
  Npbwr1 (127679757): (RefSeq) neuropeptides B\/W receptor type 1 [K05268]
  Prlh (127692077): prolactin-releasing peptide [K05269]
  Lep (127677369): leptin [K05424]
  Gh1 (127693578): growth hormone [K05438]
  Thra (127693462): thyroid hormone receptor alpha [K05547]
  Tspo (127667822): translocator protein [K05770]
  Nr3c1 (127698114): glucocorticoid receptor [K05771]
  Drd5 (127696691): (RefSeq) D(1B) dopamine receptor [K05840]
  Iapp (127679381): islet amyloid polypeptide [K08039]
  Thrb (127690882): thyroid hormone receptor beta [K08362]
  Kiss1r (127671160): (RefSeq) kiSS-1 receptor isoform X1 [K08374]
  Npffr2 (127696660): (RefSeq) neuropeptide FF receptor 2 [K08375]
  Npsr1 (127689298): (RefSeq) neuropeptide S receptor isoform X1 [K08376]
  Npbwr2 (127685010): (RefSeq) LOW QUALITY PROTEIN: neuropeptides B\/W receptor type 2 [K08377]
  127677497: pyroglutamylated RF-amide peptide receptor-like [K08378]
  127682392: pyroglutamylated RF-amide peptide receptor [K08378]
  P2ry13 (127683319): (RefSeq) P2Y purinoceptor 13 [K08388]
  Rxfp3 (127667060): (RefSeq) relaxin-3 receptor 1 [K08397]
  Rxfp4 (127683654): (RefSeq) LOW QUALITY PROTEIN: relaxin-3 receptor 2 [K08398]
  127669329: lutropin subunit beta [K08521]
  Cga (127679859): glycoprotein hormones alpha chain [K08522]
  Agt (127672083): angiotensinogen [K09821]
  127679372: calcitonin [K12332]
  Calcb (127697602): calcitonin [K12332]
  Pdyn (127684572): proenkephalin B (prodynorphin) [K15840]
  Edn1 (127664660): endothelin-1 [K16366]
  Pgrmc1 (127675167): (RefSeq) membrane-associated progesterone receptor component 1 [K17278]
  Pgrmc2 (127683378): (RefSeq) membrane-associated progesterone receptor component 2 isoform X1 [K17278]
  127677584: relaxin 1/2 [K21998]
  Insl3 (127668892): insulin-like 3 [K21999]
  Rln3 (127671667): relaxin 3 [K22000]
  Insl5 (127680025): insulin-like 5 [K22001]
  Kiss1 (127697504): metastasis-suppressor KiSS-1 [K23140]
  Ucn (127686782): urocortin [K23142]
  Pth2 (127682388): tuberoinfundibular peptide of 39 residues [K23143]
  Slurp1 (127668199): secreted Ly-6/uPAR-related protein 1 [K23681]
  Slurp2 (127667941): secreted Ly-6/uPAR-related protein 2 [K23682]
  Uts2b (127665932): urotensin-2B [K24267]
  Apela (127668881): apelin receptor early endogenous ligand [K25355]
  Lypd6 (127685355): Ly-6/uPAR domain-containing protein 6 [K25367]
  Lypd6b (127684159): Ly-6/uPAR domain-containing protein 6B [K25368]
  Lynx1 (127667940): Ly-6/neurotoxin-like protein 1 [K25369]
  Gpha2 (127691729): glycoprotein hormone alpha-2 [K25483]
  Gphb5 (127686744): glycoprotein hormone beta-5 [K25484]
  Nms (127693076): neuromedin S [K25690]
  Nps (127678947): neuropeptide S [K25691]
  Npvf (127677450): pro-FMRFamide-related neuropeptide VF [K25692]
  Spx (127678169): spexin [K25694]
  Paqr9 (127688712): membrane progestin receptor epsilon [K26170]
  Ogfr (127686377): (RefSeq) opioid growth factor receptor isoform X1 [K27951]
  Ogfrl1 (127692335): (RefSeq) opioid growth factor receptor-like protein 1 isoform X1 [K27951]
